Pathway: C5-Branched dibasic acid metabolism - Bacillus velezensis YAU B9601-Y2
KEGG pathway bya00660
Organism: Bacillus velezensis YAU B9601-Y2 (Prokaryotes > Bacteria > Bacilli > Bacillus)
The steps and any description are KEGG's general ones. This genome's genes are matched to them by orthology.
Class: Metabolism > Carbohydrate metabolism

Isoleucine biosynthesis, pyruvate => 2-oxobutanoate (module M00535, partly present)
1) Pyruvate => (R)-2-Methylmalate. Reaction R07399. No gene is listed for this step.
2) (R)-2-Methylmalate <=> 2-Methylmaleate. (R)-2-Methylmalate <=> 2-Methylmaleate + H2O (R03896, EC 4.2.1.35). Catalysed by 3-isopropylmalate/(R)-2-methylmalate dehydratase large subunit: leuC (BANAU_2742); 3-isopropylmalate/(R)-2-methylmalate dehydratase small subunit: leuD (BANAU_2741).
3) 2-Methylmaleate <=> D-erythro-3-Methylmalate. 2-Methylmaleate + H2O <=> D-erythro-3-Methylmalate (R03898, EC 4.2.1.35). Catalysed by 3-isopropylmalate/(R)-2-methylmalate dehydratase large subunit: leuC; 3-isopropylmalate/(R)-2-methylmalate dehydratase small subunit: leuD.
4) D-erythro-3-Methylmalate <=> 2-Oxobutanoate. 2-Oxobutanoate + CO2 + NADH + H+ <=> D-erythro-3-Methylmalate + NAD+ (R00994, EC 1.1.1.85). Catalysed by 3-isopropylmalate dehydrogenase: leuB (BANAU_2743).

Further reactions
Pyruvate => (S)-2-Acetolactate. (S)-2-Acetolactate + CO2 <=> 2 Pyruvate (R00226, EC 2.2.1.6). Catalysed by acetolactate synthase I/II/III large subunit: ilvB (BANAU_2747), alsS (BANAU_3506); acetolactate synthase I/III small subunit: ilvH (BANAU_2746).
(S)-2-Acetolactate => (R)-Acetoin. (S)-2-Acetolactate <=> (R)-Acetoin + CO2 (R02948, EC 4.1.1.5). Catalysed by acetolactate decarboxylase: alsD (BANAU_3505).
Itaconate <=> Itaconyl-CoA. ATP + Itaconate + CoA <=> ADP + Orthophosphate + Itaconyl-CoA (R02404, EC 6.2.1.5). Catalysed by succinyl-CoA synthetase alpha subunit: sucD (BANAU_1563); succinyl-CoA synthetase beta subunit: sucC (BANAU_1562).
